A KEGG organism pathway
Organism: Delphinus delphis (saddleback dolphin) (Eukaryotes > Animals > Mammals > Artiodactyla)
The steps and any description are KEGG's general ones. This genome's genes are matched to them by orthology.

Reactions
* Morphine (BAN) => Morphine-3-glucuronide. Morphine + UDP-glucuronate <=> Morphine-3-glucuronide + UDP (R08262, EC 2.4.1.17). Catalysed by glucuronosyltransferase: 132425935, 132428285, 132428286, 138414088.
* Morphine (BAN) => Morphine-6-glucuronide. Morphine + UDP-glucuronate <=> Morphine-6-glucuronide + UDP (R08263, EC 2.4.1.17). Catalysed by glucuronosyltransferase: 132425935, 132428285, 132428286, 138414088.
* Codeine (USP) => Codeine-6-glucuronide. UDP-glucuronate + Codeine <=> UDP + Codeine-6-glucuronide (R08261, EC 2.4.1.17). Catalysed by glucuronosyltransferase: 132425935, 132428285, 132428286, 138414088.
* Tamoxifen (INN) => Tamoxifen N-oxide. Tamoxifen + Oxygen + NADPH + H+ <=> Tamoxifen N-oxide + NADP+ + H2O (R08266, EC 1.14.13.8). Catalysed by dimethylaniline monooxygenase (N-oxide forming) / hypotaurine monooxygenase: 132423549, FMO1 (132423555), 132427421, 132427998, 132435987, 132436011, 132439527, FMO4 (132439538).
* Aldophosphamide => 4-Glutathionyl cyclophosphamide. Aldophosphamide + Glutathione <=> 4-Glutathionyl cyclophosphamide + H2O (R08280, EC 2.5.1.18). Catalysed by glutathione S-transferase: 132421842, MGST2 (132425308), 132431927, GSTA4 (132431928), 132431930, MGST1 (132433520), 132434985, 132436049, 132436425, 132436426, 132436541, MGST3 (132439021), 132439639, GSTO2 (132439640); prostaglandin-H2 D-isomerase / glutathione transferase: HPGDS (132425287); glutathione S-transferase kappa 1: GSTK1 (132431261); glutathione S-transferase P: GSTP1 (132429297), 132429298.
* Aldophosphamide => Alcophosphamide. Aldophosphamide + NADH + H+ <=> Alcophosphamide + NAD+ (R08281, EC 1.1.1.1). Catalysed by S-(hydroxymethyl)glutathione dehydrogenase / alcohol dehydrogenase: 132425754; alcohol dehydrogenase 1/7: 132425753; alcohol dehydrogenase 4: 132425677.
* Aldophosphamide => Carboxyphosphamide. Aldophosphamide + NAD+ + H2O <=> Carboxyphosphamide + NADH + H+ (R08282, EC 1.2.1.5). Catalysed by aldehyde dehydrogenase (NAD(P)+): ALDH3A1 (132415082), 132429299, ALDH3B1 (132430136).
* Aldophosphamide => Carboxyphosphamide. Aldophosphamide + NADP+ + H2O <=> Carboxyphosphamide + NADPH + H+ (R08283, EC 1.2.1.5). Catalysed by aldehyde dehydrogenase (NAD(P)+): ALDH3A1, 132429299, ALDH3B1.
* Lidocaine (JP19/USP/INN) => Monoethylglycinexylidide. Lidocaine <=> Monoethylglycinexylidide (R08293, EC 1.14.14.1). Catalysed by cytochrome P450 family 1 subfamily A2: CYP1A2 (132420831).
* Lidocaine (JP19/USP/INN) => 3-Hydroxylidocaine. Lidocaine + NADPH + Oxygen + H+ <=> 3-Hydroxylidocaine + NADP+ + H2O (R08294, EC 1.14.14.1). Catalysed by cytochrome P450 family 1 subfamily A2: CYP1A2.
* Felbamate (USPINN) => p-Hydroxyfelbamate. Felbamate + NADPH + H+ + Oxygen <=> p-Hydroxyfelbamate + NADP+ + H2O (R08303, EC 1.14.14.-). Catalysed by cytochrome P450 family 2 subfamily E1: CYP2E1 (132439501).
* Felbamate (USPINN) => 2-Hydroxyfelbamate. Felbamate + NADPH + H+ + Oxygen <=> 2-Hydroxyfelbamate + NADP+ + H2O (R08304, EC 1.14.14.-). Catalysed by cytochrome P450 family 2 subfamily E1: CYP2E1.
* 2-Phenyl-1,3-propanediol monocarbamate => 3-Carbamoyl-2-phenylpropionaldehyde. 2-Phenyl-1,3-propanediol monocarbamate + NAD+ <=> 3-Carbamoyl-2-phenylpropionaldehyde + NADH + H+ (R08306, EC 1.1.1.1). Catalysed by S-(hydroxymethyl)glutathione dehydrogenase / alcohol dehydrogenase: 132425754; alcohol dehydrogenase 1/7: 132425753; alcohol dehydrogenase 4: 132425677.
* 3-Carbamoyl-2-phenylpropionaldehyde => 3-Carbamoyl-2-phenylpropionic acid. 3-Carbamoyl-2-phenylpropionaldehyde + NAD+ + H2O <=> 3-Carbamoyl-2-phenylpropionic acid + NADH + H+ (R08307, EC 1.2.1.5). Catalysed by aldehyde dehydrogenase (NAD(P)+): ALDH3A1, 132429299, ALDH3B1.
* 4-Hydroxy-5-phenyltetrahydro-1,3-oxazin-2-one => 5-Phenyl-1,3-oxazinane-2,4-dione. 4-Hydroxy-5-phenyltetrahydro-1,3-oxazin-2-one + NAD+ <=> 5-Phenyl-1,3-oxazinane-2,4-dione + NADH + H+ (R08310, EC 1.1.1.1). Catalysed by S-(hydroxymethyl)glutathione dehydrogenase / alcohol dehydrogenase: 132425754; alcohol dehydrogenase 1/7: 132425753; alcohol dehydrogenase 4: 132425677.
* Didemethylcitalopram => Citalopram aldehyde. Didemethylcitalopram + H2O + Oxygen <=> Citalopram aldehyde + Ammonia + Hydrogen peroxide (R08348, EC 1.4.3.4). Catalysed by monoamine oxidase: MAOA (132417840), MAOB (132418861).
* Citalopram aldehyde => Citalopram propionic acid. Citalopram aldehyde + H2O + Oxygen <=> Citalopram propionic acid + Hydrogen peroxide (R08349, EC 1.2.3.1). Catalysed by aldehyde oxidase: AOX1 (132428450).
* Demethylcitalopram => Citalopram aldehyde. Demethylcitalopram + Oxygen + H2O <=> Citalopram aldehyde + Methylamine + Hydrogen peroxide (R08347, EC 1.4.3.4). Catalysed by monoamine oxidase: MAOA, MAOB.
* Citalopram (USP/INN) => Citalopram aldehyde. Citalopram + Oxygen + H2O <=> Citalopram aldehyde + Dimethylamine + Hydrogen peroxide (R08346, EC 1.4.3.4). Catalysed by monoamine oxidase: MAOA, MAOB.

Name of this pathway: Drug metabolism - cytochrome P450 - Delphinus delphis (saddleback dolphin)
KEGG pathway ddp00982
Class: Metabolism > Xenobiotics biodegradation and metabolism
